Membrane Lipid Metabolism in Sinorhizobium fredii NGR234
Subsystem of EMBL GEMs Sinorhizobium fredii NGR234, a genome-scale metabolic model of Sinorhizobium fredii NGR234. It holds 59 reactions and 35 genes.
The model file names no subsystems; reactions are grouped by the subsystem or pathway that their identifiers have in BiGG, VMH, KEGG or MetaCyc, so a group may be only a fragment of its pathway.

1. Acyl-CoA dehydrogenase (butanoyl-CoA), EC 1.3.99.3
   Butanoyl-CoA + FAD <=> Crotonoyl-CoA + FADH2  (cytosol)
   Genes: YP_002824286.1 or YP_002824722.1 or YP_002825039.1 or YP_002825630.1

2. 3-hydroxyacyl-CoA dehydratase (3-hydroxybutanoyl-CoA), EC 4.2.1.55
   (S)-3-Hydroxybutanoyl-CoA <=> Crotonoyl-CoA + H2O  (cytosol)
   Genes: YP_002825150.1 or YP_002825567.1 or YP_002827118.1 or YP_002828189.1

3. Acyl-CoA dehydrogenase (hexanoyl-CoA), EC 1.3.99.3
   FAD + Hexanoyl-CoA (n-C6:0CoA) <=> FADH2 + Trans-Hex-2-enoyl-CoA  (cytosol)
   Genes: YP_002824286.1 or YP_002824722.1 or YP_002825039.1 or YP_002825630.1

4. 3-hydroxyacyl-CoA dehydratase (3-hydroxyhexanoyl-CoA), EC 4.2.1.74
   (S)-3-Hydroxyhexanoyl-CoA <=> H2O + Trans-Hex-2-enoyl-CoA  (cytosol)
   Genes: YP_002825150.1 or YP_002825567.1 or YP_002828189.1

5. Acyl-CoA dehydrogenase (octanoyl-CoA), EC 1.3.99.3
   FAD + Octanoyl-CoA (n-C8:0CoA) <=> FADH2 + Trans-Oct-2-enoyl-CoA  (cytosol)
   Genes: YP_002824286.1 or YP_002824722.1 or YP_002825039.1 or YP_002825630.1

6. 3-hydroxyacyl-CoA dehydratase (3-hydroxyoctanoyl-CoA), EC 4.2.1.74
   (S)-3-Hydroxyoctanoyl-CoA <=> H2O + Trans-Oct-2-enoyl-CoA  (cytosol)
   Genes: YP_002825150.1 or YP_002825567.1 or YP_002828189.1

7. Acyl-CoA dehydrogenase (dodecanoyl-CoA), EC 1.3.99.3
   Dodecanoyl-CoA (n-C12:0CoA) + FAD => Trans-Dodec-2-enoyl-CoA + FADH2  (cytosol)
   Genes: YP_002824286.1 or YP_002824722.1 or YP_002825039.1 or YP_002825630.1

8. 3-hydroxyacyl-CoA dehydratase (3-hydroxydodecanoyl-CoA), EC 4.2.1.74
   (S)-3-Hydroxydodecanoyl-CoA <=> Trans-Dodec-2-enoyl-CoA + H2O  (cytosol)
   Genes: YP_002825150.1 or YP_002825567.1 or YP_002828189.1

9. Acyl-CoA dehydrogenase (tetradecanoyl-CoA), EC 1.3.99.3
   FAD + Tetradecanoyl-CoA (n-C14:0CoA) <=> FADH2 + Trans-Tetradec-2-enoyl-CoA  (cytosol)
   Genes: YP_002824286.1 or YP_002824722.1 or YP_002825039.1 or YP_002825630.1

10. 3-cis-2-trans-enoyl-CoA isomerase, EC 5.3.3.8
   Tetradecenoyl-CoA (n-C14:1CoA) <=> Trans-Tetradec-2-enoyl-CoA  (cytosol)
   Genes: YP_002825150.1 or YP_002825567.1 or YP_002825583.1

11. 3-hydroxyacyl-CoA dehydratase (3-hydroxytetradecanoyl-CoA), EC 4.2.1.74
   (S)-3-Hydroxytetradecanoyl-CoA <=> H2O + Trans-Tetradec-2-enoyl-CoA  (cytosol)
   Genes: YP_002825150.1 or YP_002825567.1 or YP_002828189.1

12. Acyl-CoA dehydrogenase (octadecanoyl-CoA)
   FAD + Stearoyl-CoA (n-C18:0CoA) <=> FADH2 + Trans-Octadec-2-enoyl-CoA  (cytosol)
   Genes: YP_002824286.1 or YP_002824722.1 or YP_002825039.1 or YP_002825630.1

13. 3-cis-2-trans-enoyl-CoA isomerase, EC 5.3.3.8
   Octadecenoyl-CoA (n-C18:1CoA) <=> Trans-Octadec-2-enoyl-CoA  (cytosol)
   Genes: YP_002825150.1 or YP_002825567.1 or YP_002825583.1

14. 3-hydroxyacyl-CoA dehydratase (3-hydroxyoctadecanoyl-CoA), EC 4.2.1.134
   (S)-3-Hydroxyoctadecanoyl-CoA <=> H2O + Trans-Octadec-2-enoyl-CoA  (cytosol)
   Genes: YP_002825150.1 or YP_002825567.1

15. 3-cis-2-trans-enoyl-CoA isomerase, EC 5.3.3.8
   Hexadecenoyl-CoA (n-C16:1CoA) <=> Trans-Hexadec-2-enoyl-CoA  (cytosol)
   Genes: YP_002825150.1 or YP_002825567.1 or YP_002825583.1

16. Acyl-CoA dehydrogenase (hexadecanoyl-CoA), EC 1.3.99.3
   FAD + Palmitoyl-CoA (n-C16:0CoA) <=> FADH2 + Trans-Hexadec-2-enoyl-CoA  (cytosol)
   Genes: YP_002824286.1 or YP_002824722.1 or YP_002825039.1 or YP_002825630.1

17. 3-hydroxyacyl-CoA dehydratase (3-hydroxyhexadecanoyl-CoA), EC 4.2.1.74
   (S)-3-Hydroxyhexadecanoyl-CoA <=> H2O + Trans-Hexadec-2-enoyl-CoA  (cytosol)
   Genes: YP_002825150.1 or YP_002825567.1 or YP_002828189.1

18. Acetyl-CoA C-acetyltransferase, EC 2.3.1.9
   2 Acetyl-CoA <=> Acetoacetyl-CoA + CoA  (cytosol)
   Genes: YP_002824341.1 or YP_002824721.1 or YP_002825051.1 or YP_002827756.1

19. 3-hydroxyacyl-CoA dehydrogenase (acetoacetyl-CoA), EC 1.1.1.35
   Acetoacetyl-CoA + H+ + NADH <=> (S)-3-Hydroxybutanoyl-CoA + NAD+  (cytosol)
   Genes: YP_002826672.1 or YP_002827194.1

20. 3-hydroxyacyl-CoA dehydrogenase (acetoacetyl-CoA), EC 1.1.1.35
   (S)-3-Hydroxybutanoyl-CoA + NAD+ => Acetoacetyl-CoA + H+ + NADH  (cytosol)
   Genes: YP_002822481.1 or YP_002825583.1 or YP_002827118.1

21. 3-ketoacyl-CoA thiolase, EC 2.3.1.9
   Acetoacetyl-CoA + CoA => 2 Acetyl-CoA  (cytosol)
   Genes: YP_002827489.1

22. Acetyl-CoA C-acyltransferase (butanoyl-CoA) (r), EC 2.3.1.9
   Acetyl-CoA + Butanoyl-CoA <=> 3-Oxohexanoyl-CoA + CoA  (cytosol)
   Genes: YP_002824721.1 or YP_002825051.1

23. 3-hydroxyacyl-CoA dehydrogenase (3-oxohexanoyl-CoA), EC 1.1.1.35
   3-Oxohexanoyl-CoA + H+ + NADH <=> (S)-3-Hydroxyhexanoyl-CoA + NAD+  (cytosol)
   Genes: YP_002826672.1 or YP_002827194.1

24. 3-hydroxyacyl-CoA dehydrogenase (3-oxohexanoyl-CoA), EC 1.1.1.35
   (S)-3-Hydroxyhexanoyl-CoA + NAD+ => 3-Oxohexanoyl-CoA + H+ + NADH  (cytosol)
   Genes: YP_002822481.1 or YP_002825583.1

25. Acetyl-CoA C-acyltransferase (hexanoyl-CoA) (r), EC 2.3.1.9
   Acetyl-CoA + Hexanoyl-CoA (n-C6:0CoA) <=> 3-Oxooctanoyl-CoA + CoA  (cytosol)
   Genes: YP_002824721.1 or YP_002825051.1

26. 3-hydroxyacyl-CoA dehydrogenase (3-oxooctanoyl-CoA), EC 1.1.1.35
   3-Oxooctanoyl-CoA + H+ + NADH <=> (S)-3-Hydroxyoctanoyl-CoA + NAD+  (cytosol)
   Genes: YP_002826672.1 or YP_002827194.1

27. 3-hydroxyacyl-CoA dehydrogenase (3-oxooctanoyl-CoA), EC 1.1.1.35
   (S)-3-Hydroxyoctanoyl-CoA + NAD+ => 3-Oxooctanoyl-CoA + H+ + NADH  (cytosol)
   Genes: YP_002822481.1 or YP_002825583.1

28. Acetyl-CoA C-acyltransferase (octanoyl-CoA) (r), EC 2.3.1.9
   Acetyl-CoA + Octanoyl-CoA (n-C8:0CoA) <=> 3-Oxodecanoyl-CoA + CoA  (cytosol)
   Genes: YP_002824721.1 or YP_002825051.1

29. 3-hydroxyacyl-CoA dehydrogenase (3-oxodecanoyl-CoA), EC 1.1.1.35
   3-Oxodecanoyl-CoA + H+ + NADH <=> (S)-3-Hydroxydecanoyl-CoA + NAD+  (cytosol)
   Genes: YP_002826672.1 or YP_002827194.1

30. 3-hydroxyacyl-CoA dehydratase (3-hydroxydecanoyl-CoA), EC 4.2.1.74
   (S)-3-Hydroxydecanoyl-CoA <=> Trans-Dec-2-enoyl-CoA + H2O  (cytosol)
   Genes: YP_002825150.1 or YP_002825567.1 or YP_002828189.1

31. Acyl-CoA dehydrogenase (decanoyl-CoA), EC 1.3.99.3
   Decanoyl-CoA (n-C10:0CoA) + FAD <=> Trans-Dec-2-enoyl-CoA + FADH2  (cytosol)
   Genes: YP_002824286.1 or YP_002824722.1 or YP_002825039.1 or YP_002825630.1

32. 3-hydroxyacyl-CoA dehydrogenase (3-oxodecanoyl-CoA), EC 1.1.1.35
   (S)-3-Hydroxydecanoyl-CoA + NAD+ => 3-Oxodecanoyl-CoA + H+ + NADH  (cytosol)
   Genes: YP_002822481.1 or YP_002825583.1

33. Acetyl-CoA C-acyltransferase (dodecanoyl-CoA) (r), EC 2.3.1.9
   Acetyl-CoA + Dodecanoyl-CoA (n-C12:0CoA) <=> 3-Oxotetradecanoyl-CoA + CoA  (cytosol)
   Genes: YP_002824721.1 or YP_002825051.1

34. 3-hydroxyacyl-CoA dehydrogenase (3-oxotetradecanoyl-CoA), EC 1.1.1.35
   3-Oxotetradecanoyl-CoA + H+ + NADH <=> (S)-3-Hydroxytetradecanoyl-CoA + NAD+  (cytosol)
   Genes: YP_002826672.1 or YP_002827194.1

35. 3-hydroxyacyl-CoA dehydrogenase (3-oxotetradecanoyl-CoA), EC 1.1.1.35
   (S)-3-Hydroxytetradecanoyl-CoA + NAD+ => 3-Oxotetradecanoyl-CoA + H+ + NADH  (cytosol)
   Genes: YP_002822481.1 or YP_002825583.1

36. Acetyl-CoA C-acyltransferase (tetradecanoyl-CoA) (r), EC 2.3.1.9
   Acetyl-CoA + Tetradecanoyl-CoA (n-C14:0CoA) <=> 3-Oxohexadecanoyl-CoA + CoA  (cytosol)
   Genes: YP_002824721.1 or YP_002825051.1

37. 3-hydroxyacyl-CoA dehydrogenase (3-oxohexadecanoyl-CoA), EC 1.1.1.35
   3-Oxohexadecanoyl-CoA + H+ + NADH <=> (S)-3-Hydroxyhexadecanoyl-CoA + NAD+  (cytosol)
   Genes: YP_002826672.1 or YP_002827194.1

38. 3-hydroxyacyl-CoA dehydrogenase (3-oxohexadecanoyl-CoA), EC 1.1.1.35
   (S)-3-Hydroxyhexadecanoyl-CoA + NAD+ => 3-Oxohexadecanoyl-CoA + H+ + NADH  (cytosol)
   Genes: YP_002822481.1 or YP_002825583.1

39. Acetyl-CoA acyltransferase (hexadecanoyl-CoA), (r)
   3-Oxooctadecanoyl-CoA + CoA <=> Acetyl-CoA + Palmitoyl-CoA (n-C16:0CoA)  (cytosol)
   Genes: YP_002824721.1

40. Acetyl-CoA carboxylase, EC 6.4.1.2
   Acetyl-CoA + ATP + Bicarbonate => ADP + H+ + Malonyl-CoA + Phosphate  (cytosol)
   Genes: (YP_002822398.1 and YP_002825646.1 and YP_002827228.1 and YP_002827863.1) or (YP_002825646.1 and YP_002825647.1 and YP_002827228.1 and YP_002827863.1)

41. Malonyl-CoA-ACP transacylase, EC 2.3.1.86
   Acyl carrier protein + Malonyl-CoA <=> CoA + Malonyl-[acyl-carrier protein]  (cytosol)
   Genes: YP_002825433.1 or (YP_002825433.1 and YP_002825435.1)

42. Fatty acid biosynthesis (n-C12:0)
   Acetoacetyl-ACP + 14 H+ + 4 Malonyl-[acyl-carrier protein] + 10 NADPH => 4 Acyl carrier protein + 4 CO2 + Dodecanoyl-ACP (n-C12:0ACP) + 5 H2O + 10 NADP+  (cytosol)
   Genes: (YP_002825434.1 and YP_002825436.1 and YP_002826324.1 and YP_002828051.1) or (YP_002825434.1 and YP_002825436.1 and YP_002828051.1 and YP_002828053.1) or (YP_002825434.1 and YP_002826324.1 and YP_002828051.1 and YP_002828052.1) or (YP_002825434.1 and YP_002828051.1 and YP_002828052.1 and YP_002828053.1)

43. Acetyl-CoA ACP transacylase, EC 2.3.1.86
   Acyl carrier protein + Acetyl-CoA <=> Acetyl-ACP + CoA  (cytosol)
   Genes: YP_002825436.1 or YP_002825515.1 or YP_002826323.1 or YP_002828052.1 or (YP_002825435.1 and YP_002825515.1)

44. Beta-ketoacyl-ACP synthase, EC 2.3.1.86
   Acetyl-ACP + H+ + Malonyl-[acyl-carrier protein] => Acyl carrier protein + Acetoacetyl-ACP + CO2  (cytosol)
   Genes: YP_002823076.1 or YP_002825436.1 or YP_002825515.1 or YP_002826322.1 or YP_002828052.1

45. Fatty acid biosynthesis (n-C14:0)
   Acetoacetyl-ACP + 17 H+ + 5 Malonyl-[acyl-carrier protein] + 12 NADPH => 5 Acyl carrier protein + 5 CO2 + 6 H2O + Myristoyl-ACP (n-C14:0ACP) + 12 NADP+  (cytosol)
   Genes: (YP_002825434.1 and YP_002825436.1 and YP_002826324.1 and YP_002828051.1) or (YP_002825434.1 and YP_002825436.1 and YP_002828051.1 and YP_002828053.1) or (YP_002825434.1 and YP_002826324.1 and YP_002828051.1 and YP_002828052.1) or (YP_002825434.1 and YP_002828051.1 and YP_002828052.1 and YP_002828053.1)

46. Fatty acid biosynthesis (n-C14:1)
   Acetoacetyl-ACP + 16 H+ + 5 Malonyl-[acyl-carrier protein] + 11 NADPH => 5 Acyl carrier protein + 5 CO2 + 6 H2O + 11 NADP+ + Cis-tetradec-7-enoyl-[acyl-carrier protein] (n-C14:1)  (cytosol)
   Genes: YP_002825434.1 and YP_002826324.1 and YP_002828051.1 and YP_002828052.1 and YP_002828053.1

47. Fatty acid biosynthesis (n-C16:0)
   Acetoacetyl-ACP + 20 H+ + 6 Malonyl-[acyl-carrier protein] + 14 NADPH => 6 Acyl carrier protein + 6 CO2 + 7 H2O + 14 NADP+ + Palmitoyl-ACP (n-C16:0ACP)  (cytosol)
   Genes: (YP_002825434.1 and YP_002825436.1 and YP_002826324.1 and YP_002828051.1) or (YP_002825434.1 and YP_002825436.1 and YP_002828051.1 and YP_002828053.1) or (YP_002825434.1 and YP_002826324.1 and YP_002828051.1 and YP_002828052.1) or (YP_002825434.1 and YP_002828051.1 and YP_002828052.1 and YP_002828053.1)

48. Fatty acid biosynthesis (n-C16:1)
   Acetoacetyl-ACP + 19 H+ + 6 Malonyl-[acyl-carrier protein] + 13 NADPH => 6 Acyl carrier protein + 6 CO2 + 7 H2O + Cis-hexadec-9-enoyl-[acyl-carrier protein] (n-C16:1) + 13 NADP+  (cytosol)
   Genes: YP_002825434.1 and YP_002826324.1 and YP_002828051.1 and YP_002828052.1 and YP_002828053.1

49. Fatty acid biosynthesis (n-C18:1)
   Acetoacetyl-ACP + 22 H+ + 7 Malonyl-[acyl-carrier protein] + 15 NADPH => 7 Acyl carrier protein + 7 CO2 + 8 H2O + 15 NADP+ + Cis-octadec-11-enoyl-[acyl-carrier protein] (n-C18:1)  (cytosol)
   Genes: YP_002825434.1 and YP_002825436.1 and YP_002826324.1 and YP_002828051.1 and YP_002828052.1 and YP_002828053.1

50. 3-hydroxy-myristoyl-ACP synthesis
   Dodecanoyl-ACP (n-C12:0ACP) + 2 H+ + Malonyl-[acyl-carrier protein] + NADPH => (R)-3-Hydroxytetradecanoyl-[acyl-carrier protein] + Acyl carrier protein + CO2 + NADP+  (cytosol)
   Genes: (YP_002825434.1 and YP_002825436.1) or (YP_002825434.1 and YP_002828052.1)

51. Beta-ketoacyl-ACP synthase (2), EC 2.3.1.180
   Acetyl-CoA + H+ + Malonyl-[acyl-carrier protein] => Acetoacetyl-ACP + CO2 + CoA  (cytosol)
   Genes: YP_002825436.1 or YP_002825515.1 or YP_002826323.1

52. Malonyl-ACP decarboxylase, EC 4.1.1.87
   H+ + Malonyl-[acyl-carrier protein] => Acetyl-ACP + CO2  (cytosol)
   Genes: YP_002823076.1 or YP_002825436.1 or YP_002825515.1 or YP_002828052.1

53. Acetyl-CoA C-acyltransferase (decanoyl-CoA) (r), EC 2.3.1.9
   3-Oxododecanoyl-CoA + CoA => Acetyl-CoA + Decanoyl-CoA (n-C10:0CoA)  (cytosol)
   Genes: YP_002824721.1 or YP_002825051.1

54. CDP-Diacylglycerol pyrophostatase (Ecoli)
   H2O + 0.02 CDPdiacylglycerol (E coli) => CMP + 2 H+ + 0.02 Phosphatidate (E.coli)  (cytosol)

55. CDP-Diacylglycerol synthetase (Ecoli)
   CTP + H+ + 0.02 Phosphatidate (E.coli) <=> Diphosphate + 0.02 CDPdiacylglycerol (E coli)  (cytosol)
   Genes: YP_002825872.1

56. 3-hydroxyacyl-CoA dehydrogenase (3-oxododecanoyl-CoA), EC 1.1.1.35
   3-Oxododecanoyl-CoA + H+ + NADH <=> (S)-3-Hydroxydodecanoyl-CoA + NAD+  (cytosol)
   Genes: YP_002826672.1 or YP_002827194.1

57. 3-hydroxyacyl-CoA dehydrogenase (3-oxododecanoyl-CoA), EC 1.1.1.35
   (S)-3-Hydroxydodecanoyl-CoA + NAD+ => 3-Oxododecanoyl-CoA + H+ + NADH  (cytosol)
   Genes: YP_002822481.1 or YP_002825583.1

58. 3-hydroxyacyl-CoA dehydrogenase (3-oxooctadecanoyl-CoA), peroxisomal, EC 1.1.1.35
   3-Oxooctadecanoyl-CoA + H+ + NADH <=> (S)-3-Hydroxyoctadecanoyl-CoA + NAD+  (cytosol)
   Genes: YP_002826672.1 or YP_002827194.1

59. 3-hydroxyacyl-CoA dehydrogenase (3-oxooctadecanoyl-CoA), EC 1.1.1.35
   (S)-3-Hydroxyoctadecanoyl-CoA + NAD+ => 3-Oxooctadecanoyl-CoA + H+ + NADH  (cytosol)
   Genes: YP_002825583.1